Organism: Daucus carota
Source: MapMan bin assignment (PLAZA 5.0)

Genes assigned to this bin (5):
DCAR_014843, DCAR_005318, DCAR_017744, DCAR_019408, DCAR_030628

MapMan bin: Protein homeostasis > protein quality control > cytosolic  Hsp70 chaperone system > chaperone (Hsp70)
Identifier: 19.1.5.1
Parent bin: Protein homeostasis > protein quality control > cytosolic  Hsp70 chaperone system
